MapMan bin: Protein homeostasis > proteolysis > serine-type peptidase activities > S8-class protease (subtilisin) families > protease (SBT6.1)
Species: Brassica oleracea
Database: MapMan bin assignment (PLAZA 5.0)
Identifier: 19.4.2.1.6
Parent bin: Protein homeostasis > proteolysis > serine-type peptidase activities > S8-class protease (subtilisin) families

Genes assigned to this bin (1):
- BolC3t13584H
